PSMA6: predicted functional interactions
Reactome functional interaction network. Organism: Homo sapiens.

PSMA6 has a predicted functional interaction (classifier score) with CALR (0.90), DNAJB2 (0.91), HUWE1 (0.89), PSMD9 (0.96), RAD23A (0.89), RAD23B (0.89), UBE3A (0.91), UBQLN1 (0.93), UBQLN2 (0.93), VCP (0.98).